Cysteine biosynthesis I

Organism: Corymbia citriodora
Source: Plant Reactome R-CCI-1119331; GO: L-cysteine biosynthetic process (GO:0019344)

Inferred computationally, by protein orthology, from the curated rice pathway; names of forms and residue numbers follow that pathway's proteins.

Part of: Amino acid biosynthesis

Steps in order:

Step 1. Serine O-acetyltransferase
L-Ser + Ac-CoA => OAcSer + CoA-SH
Location: cytosol
Catalyst: Serine O-acetyltransferase, L-serine O-acetyltransferase activity (EC 2.3.1.30)
Where:
  L-Ser = L-serine zwitterion
  Ac-CoA = acetyl-CoA(4-)
  OAcSer = O-acetyl-L-serine
  CoA-SH = coenzyme A(4-)
  Serine O-acetyltransferase = any of gene-BT93_L3886, Homologues of serine O-acetyltransferase (LOC_OS03G04140.1), Homologues of serine acetyltransferase protein (LOC_OS03G08660.1)
  Homologues of serine O-acetyltransferase (LOC_OS03G04140.1) = any of gene-BT93_J1859, gene-BT93_J1832
  Homologues of serine acetyltransferase protein (LOC_OS03G08660.1) = any of gene-BT93_G0373, gene-BT93_D0804
Followed by: step 2

Step 2. Cysteine synthase
OAcSer + H2S => L-Cys + CH3COO-
Location: cytosol
Catalyst: Cysteine synthase, cysteine synthase activity (EC 2.5.1.47)
Where:
  H2S = hydrosulfide
  L-Cys = L-cysteine zwitterion
  CH3COO- = acetic acid
  Cysteine synthase = any of Homologues of cysteine synthase (LOC_OS03G53650.1), gene-BT93_A0201
  Homologues of cysteine synthase (LOC_OS03G53650.1) = any of gene-BT93_L0255, gene-BT93_H3020, gene-BT93_B1546, gene-BT93_H2117, gene-BT93_B1547

Participating genes (11): gene-BT93_A0201, gene-BT93_B1546, gene-BT93_B1547, gene-BT93_D0804, gene-BT93_G0373, gene-BT93_H2117, gene-BT93_H3020, gene-BT93_J1832, gene-BT93_J1859, gene-BT93_L0255, gene-BT93_L3886